AGORA2 Bacillus velezensis AS433: Reactions with no subsystem
Organism: Bacillus velezensis AS433
22 reactions and 37 genes.

1. ATP synthase (four protons for one ATP), EC 3.6.3.14
   ADP [cytosol] + 4 proton [extracellular space] + hydrogenphosphate [cytosol] -> ATP [cytosol] + Water [cytosol] + 3 proton [cytosol]
   Genes: Bacillus_velezensis_AS433__.RAST.CDS.3599 and Bacillus_velezensis_AS433__.RAST.CDS.3607 and unknown gene and Bacillus_velezensis_AS433__.RAST.CDS.3601 and unknown gene and Bacillus_velezensis_AS433__.RAST.CDS.3603 and unknown gene and Bacillus_velezensis_AS433__.RAST.CDS.3602 and Bacillus_velezensis_AS433__.RAST.CDS.3600

2. cytochrome oxidase bd (ubiquinol-8: 2 protons), EC 1.10.3.14
   2 proton [cytosol] + 0.5 O2 [cytosol] + Ubiquinol-8 [cytosol] -> Water [cytosol] + 2 proton [extracellular space] + Ubiquinone-8 [cytosol]
   Genes: ((Bacillus_velezensis_AS433__.RAST.CDS.2958 or Bacillus_velezensis_AS433__.RAST.CDS.3811) and (Bacillus_velezensis_AS433__.RAST.CDS.2957 or Bacillus_velezensis_AS433__.RAST.CDS.3812)) or (unknown gene and Bacillus_velezensis_AS433__.RAST.CDS.2727 and unknown genes and Bacillus_velezensis_AS433__.RAST.CDS.3809 and Bacillus_velezensis_AS433__.RAST.CDS.3810 and unknown genes

3. menaquinol oxidase (7:2 protons), EC 1.10.3.12
   4 proton [cytosol] + Menaquinol 7 [cytosol] + 0.5 O2 [cytosol] -> Water [cytosol] + 4 proton [extracellular space] + Menaquinone 7 [cytosol]
   Genes: Bacillus_velezensis_AS433__.RAST.CDS.3745 and Bacillus_velezensis_AS433__.RAST.CDS.3747 and Bacillus_velezensis_AS433__.RAST.CDS.3748 and Bacillus_velezensis_AS433__.RAST.CDS.3746

4. Cytochrome-c reductase (menaquinol 7: 3 protons), EC 1.10.2.2
   2 Ferricytochrome c [cytosol] + proton [cytosol] + Menaquinol 7 [cytosol] <-> 2 Ferrocytochrome C [cytosol] + 3 proton [extracellular space] + Menaquinone 7 [cytosol]
   Genes: Bacillus_velezensis_AS433__.RAST.CDS.2216 and Bacillus_velezensis_AS433__.RAST.CDS.2217 and Bacillus_velezensis_AS433__.RAST.CDS.2215

5. cytochrome-c oxidase (2 protons), EC 1.9.3.1
   2 Ferrocytochrome C + 2 proton + 0.5 O2 -> 2 Ferricytochrome c + Water  (cytosol)
   Genes: Bacillus_velezensis_AS433__.RAST.CDS.1574 or Bacillus_velezensis_AS433__.RAST.CDS.1577 or Bacillus_velezensis_AS433__.RAST.CDS.1575 or Bacillus_velezensis_AS433__.RAST.CDS.1576

6. cytochrome-c oxidase (H+/e- = 2), EC 1.9.3.1
   2 Ferrocytochrome C [cytosol] + 6 proton [cytosol] + 0.5 O2 [cytosol] -> 2 Ferricytochrome c [cytosol] + Water [cytosol] + 4 proton [extracellular space]
   Genes: Bacillus_velezensis_AS433__.RAST.CDS.1576 and Bacillus_velezensis_AS433__.RAST.CDS.1577 and Bacillus_velezensis_AS433__.RAST.CDS.1575 and Bacillus_velezensis_AS433__.RAST.CDS.1574

7. FMNH2-dependent monooxygenase, EC 1.14.14.5
   Reduced FMN + Isethionic acid + O2 -> FMN + glycolaldehyde + Water + proton + Sulfite  (cytosol)
   Genes: Bacillus_velezensis_AS433__.RAST.CDS.901

8. FMNH2-dependent monooxygenase (methanesulfonate), EC 1.14.14.34, 1.14.14.5, 1.14.14.
   Reduced FMN + methanesulfonate + O2 -> formaldehyde + FMN + Water + proton + Sulfite  (cytosol)
   Genes: Bacillus_velezensis_AS433__.RAST.CDS.901

9. FMNH2-dependent monooxygenase (ethanesulfonate)
   ethanesulfonate + Reduced FMN + O2 -> Acetaldehyde + FMN + Water + proton + Sulfite  (cytosol)
   Genes: Bacillus_velezensis_AS433__.RAST.CDS.901

10. FMNH2-dependent monooxygenase (butanesulfonate), EC 1.14.14.5
   butanesulfonate + Reduced FMN + O2 -> Butanal + FMN + Water + proton + Sulfite  (cytosol)
   Genes: Bacillus_velezensis_AS433__.RAST.CDS.901

11. FMN-dependent monooxygenase (hexanesulfonate)
   Reduced FMN + hexanesulfonate + O2 -> FMN + Water + proton + hexanal + Sulfite  (cytosol)
   Genes: Bacillus_velezensis_AS433__.RAST.CDS.901

12. FMNH2-dependent monooxygenase (sulfoacetate)
   Reduced FMN + O2 + sulfoacetate -> FMN + glyoxylate + Water + proton + Sulfite  (cytosol)
   Genes: Bacillus_velezensis_AS433__.RAST.CDS.901

13. hydrogenase (ubiquinone-8: 2 protons), EC 1.12.99.6
   Hydrogen [cytosol] + 2 proton [cytosol] + Ubiquinone-8 [cytosol] -> 2 proton [extracellular space] + Ubiquinol-8 [cytosol]
   Genes: unknown genes and (Bacillus_velezensis_AS433__.RAST.CDS.3812 or Bacillus_velezensis_AS433__.RAST.CDS.2957) and unknown genes

14. NADH dehydrogenase (ubiquinone-8 ), EC 1.6.5.3
   proton + Nicotinamide adenine dinucleotide - reduced + Ubiquinone-8 -> Nicotinamide adenine dinucleotide + Ubiquinol-8  (cytosol)
   Genes: Bacillus_velezensis_AS433__.RAST.CDS.3102 or Bacillus_velezensis_AS433__.RAST.CDS.1300 or Bacillus_velezensis_AS433__.RAST.CDS.3084

15. NADH dehydrogenase (demethylmenaquinone-8 & 0 protons), EC 1.6.5.3
   2-Demethylmenaquinone 8 + proton + Nicotinamide adenine dinucleotide - reduced -> 2-Demethylmenaquinol 8 + Nicotinamide adenine dinucleotide  (cytosol)
   Genes: Bacillus_velezensis_AS433__.RAST.CDS.1300 or Bacillus_velezensis_AS433__.RAST.CDS.3084 or Bacillus_velezensis_AS433__.RAST.CDS.3102

16. Nitrate reductase (Ubiquinol-8), EC 1.7.99.4
   2 proton [cytosol] + Nitrate [cytosol] + Ubiquinol-8 [cytosol] -> Water [cytosol] + 2 proton [extracellular space] + Nitrite [cytosol] + Ubiquinone-8 [cytosol]
   Genes: Bacillus_velezensis_AS433__.RAST.CDS.313 or (Bacillus_velezensis_AS433__.RAST.CDS.3647 and Bacillus_velezensis_AS433__.RAST.CDS.3649 and Bacillus_velezensis_AS433__.RAST.CDS.3648 and Bacillus_velezensis_AS433__.RAST.CDS.3646)

17. nitrite Reductase (NADH), EC 1.7.1.15
   5 proton + 3 Nicotinamide adenine dinucleotide - reduced + Nitrite -> 2 Water + 3 Nicotinamide adenine dinucleotide + Ammonium  (cytosol)
   Genes: (Bacillus_velezensis_AS433__.RAST.CDS.315 or Bacillus_velezensis_AS433__.RAST.CDS.314 or Bacillus_velezensis_AS433__.RAST.CDS.312) and Bacillus_velezensis_AS433__.RAST.CDS.313 and Bacillus_velezensis_AS433__.RAST.CDS.311

18. Nitrite reductase (NADP), EC 1.7.1.4
   5 proton + 3 Nicotinamide adenine dinucleotide phosphate - reduced + Nitrite -> 2 Water + 3 Nicotinamide adenine dinucleotide phosphate + Ammonium  (cytosol)
   Genes: (Bacillus_velezensis_AS433__.RAST.CDS.314 or Bacillus_velezensis_AS433__.RAST.CDS.315 or Bacillus_velezensis_AS433__.RAST.CDS.312) or Bacillus_velezensis_AS433__.RAST.CDS.311

19. cytochrome oxidase bd (menaquinol-8: 2 protons), EC 1.10.3.12
   2 proton [cytosol] + Menaquinol 8 [cytosol] + 0.5 O2 [cytosol] -> Water [cytosol] + 2 proton [extracellular space] + Menaquinone 8 [cytosol]
   Genes: (Bacillus_velezensis_AS433__.RAST.CDS.3812 or Bacillus_velezensis_AS433__.RAST.CDS.2957) or (Bacillus_velezensis_AS433__.RAST.CDS.2958 or Bacillus_velezensis_AS433__.RAST.CDS.3811) or Bacillus_velezensis_AS433__.RAST.CDS.2727

20. NADH dehydrogenase (menaquinone-8 & 0 protons), EC 1.6.5.3
   proton + Menaquinone 8 + Nicotinamide adenine dinucleotide - reduced -> Menaquinol 8 + Nicotinamide adenine dinucleotide  (cytosol)
   Genes: Bacillus_velezensis_AS433__.RAST.CDS.3102 or Bacillus_velezensis_AS433__.RAST.CDS.1300 or Bacillus_velezensis_AS433__.RAST.CDS.3084

21. Nitrate reductase (Menaquinol-8), EC 1.7.99.4
   2 proton [cytosol] + Menaquinol 8 [cytosol] + Nitrate [cytosol] -> Water [cytosol] + 2 proton [extracellular space] + Menaquinone 8 [cytosol] + Nitrite [cytosol]
   Genes: (Bacillus_velezensis_AS433__.RAST.CDS.315 or Bacillus_velezensis_AS433__.RAST.CDS.314 or Bacillus_velezensis_AS433__.RAST.CDS.312) or Bacillus_velezensis_AS433__.RAST.CDS.313 or (Bacillus_velezensis_AS433__.RAST.CDS.3649 and Bacillus_velezensis_AS433__.RAST.CDS.3647 and Bacillus_velezensis_AS433__.RAST.CDS.3646 and Bacillus_velezensis_AS433__.RAST.CDS.3648)

22. bio1
   0.0030965 10-Formyltetrahydrofolate + 0.0030965 2-Demethylmenaquinone 8 + 0.0030965 5-Methyltetrahydrofolate + 0.0030965 acyl carrier protein + 0.025011 Peptidoglycan polymer (n subunits) + 0.0030965 Adenosylcobalamin + 0.42793 L-alanine + 0.0030965 S-Adenosyl-L-methionine + 0.2467 L-arginine + 0.20083 L-asparagine + 0.20083 L-aspartate + 40.1102 ATP + 0.0030965 calcium(2+) + 0.0030965 Chloride + 0.010648 cardiolipin (tetraoctadecanoyl, n-C18:0) + 0.010648 cardiolipin (14-methyl-hexadecanoyl, anteiso-C17) + 0.010648 cardiolipin (15-methyl-hexadecanoyl, iso-C17) + 0.0030965 Coenzyme A + 0.0030965 Co2+ + 0.084104 CTP + 0.0030965 Cu2+ + 0.076147 L-cysteine + 0.017115 dATP + 0.014928 dCTP + 0.014928 dGTP + DNA replication + 0.017115 dTTP + 0.0030965 Flavin adenine dinucleotide oxidized + 0.0030965 Fe2+ + 0.0030965 Fe3+ + 0.21909 L-glutamine + 0.21909 L-glutamate + 0.50987 Glycine + 0.001806 glycerol teichoic acid (n=45), linked, unsubstituted + 0.001806 glycerol teichoic acid (n=45), linked, D-ala substituted + 0.001806 glycerol teichoic acid (n=45), linked, glucose substituted + 0.0030965 Reduced glutathione + 0.13541 GTP + 35.5403 Water + 0.079264 L-histidine + 0.2418 L-isoleucine + 0.0030965 potassium + 0.37539 L-leucine + 0.28544 L-lysine + 0.1278 L-methionine + 0.0030965 magnesium + 0.0030965 Mn2+ + 0.0030965 Menaquinone 8 + 0.0030965 Nicotinamide adenine dinucleotide + 0.0030965 Nicotinamide adenine dinucleotide phosphate + 0.010648 phosphatidylethanolamine (dioctadecanoyl, n-C18:0) + 0.010648 Phosphatidylethanolamine (14-methyl-hexadecanoyl, anteiso-C17) + 0.010648 Phosphatidylethanolamine (15-methyl-hexadecanoyl, iso-C17) + 0.010648 Phosphatidylglycerol (dioctadecanoyl, n-C18:0) + 0.010648 Phosphatidylglycerol (14-methyl-hexadecanoyl, anteiso-C17) + 0.010648 Phosphatidylglycerol (15-methyl-hexadecanoyl, iso-C17) + 0.15452 L-phenylalanine + 0.0030965 Protoheme + 0.18435 L-proline + Protein biosynthesis + 0.0030965 Putrescine + 0.0030965 Pyridoxal 5-phosphate + 0.0030965 Ubiquinone-8 + 0.0030965 Riboflavin + RNA transcription + 0.17946 L-serine + 0.0030965 Siroheme + 0.0030965 sulfate + 0.0030965 Spermidine + 0.001885 minor teichoic acid (acetylgalactosamine glucose phosphate, n=30) + 0.001806 teichuronic acid (GlcA + GalNac, 45 repeating unit) + 0.0030965 5,6,7,8-Tetrahydrofolate + 0.0030965 Thiamine diphosphate + 0.21107 L-threonine + 0.047202 L-tryptophan + 0.12068 L-tyrosine + 0.025011 Undecaprenyl diphosphate + 0.001806 UDP-D-glucuronate + 0.090832 UTP + 0.35223 L-valine + 0.0030965 Zinc -> 0.025011 Peptidoglycan polymer (n-1 subunits) + 40 ADP + 0.0030965 apoprotein + Produced biomass + 0.0030965 Cobinamide + 0.0030965 5,6-Dimethylbenzimidazole + 40 proton + 39.9969 hydrogenphosphate + 0.4846 Diphosphate  (cytosol)